Glycolysis in Paraburkholderia phenazinium

Class: Carbohydrate degradation. Proteins placed by automatic annotation (unreviewed entries).

Sub-pathway: D-glyceraldehyde 3-phosphate and glycerone phosphate from D-glucose
Step 2 of 4: glucose-6-phosphate isomerase (EC 5.3.1.9). Genes: pgi (SAMN05444165_4163, A0A1N6KPF4)
  alpha-D-glucose 6-phosphate = beta-D-fructose 6-phosphate [RHEA:11816]
Step 4 of 4: fructose-bisphosphate aldolase (EC 4.1.2.13). Genes: SAMN05444165_4942 (A0A1N6KVR2), SAMN05444165_5763 (A0A1N6L310)
  beta-D-fructose 1,6-bisphosphate = D-glyceraldehyde 3-phosphate + dihydroxyacetone phosphate [RHEA:14729]

Sub-pathway: D-glyceraldehyde 3-phosphate from glycerone phosphate
Step 1 of 1: triose-phosphate isomerase (EC 5.3.1.1). Genes: SAMN05444165_0584 (A0A1N6G611), tpiA (SAMN05444165_6862, A0A1N6LEH1)
  D-glyceraldehyde 3-phosphate = dihydroxyacetone phosphate [RHEA:18585]

Sub-pathway: pyruvate from D-glyceraldehyde 3-phosphate
Step 2 of 5: phosphoglycerate kinase (EC 2.7.2.3). Genes: pgk (SAMN05444165_5765, A0A1N6L3H3)
  (2R)-3-phosphoglycerate + ATP = (2R)-3-phospho-glyceroyl phosphate + ADP [RHEA:14801]
Step 3 of 5: phosphoglycerate mutase (2,3-diphosphoglycerate-dependent) (EC 5.4.2.11); phosphoglycerate mutase (2,3-diphosphoglycerate-independent) (EC 5.4.2.12). Genes: gpmA (SAMN05444165_6013, A0A1N6L5B1)
  (2R)-2-phosphoglycerate = (2R)-3-phosphoglycerate [RHEA:15901]
Step 4 of 5: phosphopyruvate hydratase (EC 4.2.1.11). Genes: eno (SAMN05444165_4821, A0A1N6KUV0)
  (2R)-2-phosphoglycerate = phosphoenolpyruvate + H2O [RHEA:10164]
Step 5 of 5: pyruvate kinase (EC 2.7.1.40). Genes: SAMN05444165_5764 (A0A1N6L323)
  pyruvate + ATP = phosphoenolpyruvate + ADP + H(+) [RHEA:18157]

Not placed at a step:
Other members. Genes: SAMN05444165_4490 (A0A1N6KS44)
